# Pathogenic Escherichia coli infection - Phodopus roborovskii (desert hamster)
KEGG pathway prob05130
Organism: Phodopus roborovskii (desert hamster) (Eukaryotes > Animals > Mammals > Rodents)
Genes are placed on KEGG's reference pathway by orthology. The organism may not use every step.
Class: Human Diseases > Infectious disease: bacterial

## Interactions and regulation (reference wiring, genes placed by orthology)
  Src activates Fcgr2a by phosphorylation.
  Fcgr2a indirectly activates Rac1.
  Rac1 activates the complex of Wasf1/Wasf2/Wasf3 + Abi1 + Nckap1/Nckap1l + Cyfip1/Cyfip2 + Brk1.
  Cyth2 group (Cyth2, Cyth1, Cyth4, Cyth3) activates Arf6.
  Arf6 activates 127224900 [ARF1_2].
  127224900 [ARF1_2] activates the complex of Wasf1/Wasf2/Wasf3 + Abi1 + Nckap1/Nckap1l + Cyfip1/Cyfip2 + Brk1.
  Arhgef1 activates Rhoa/127213106 [RHOA]/127235572 [RHOA] and Cdc42.
  Cdc42 indirectly activates Actg1 group (Actg1, Actb, 127214100 [ACTB_G1], 127214101 [ACTB_G1], 127217780 [ACTB_G1], 127234394 [ACTB_G1], 127234395 [ACTB_G1], 127234396 [ACTB_G1], 127237366 [ACTB_G1]).
  Rhoa/127213106 [RHOA]/127235572 [RHOA] indirectly activates Actg1 group.
  Wasf1/Wasf2/Wasf3 activates Actr2 group (Actr2, Actr3b, Actr3, Arpc5l, Arpc5, Arpc4, Arpc3, Arpc1b, Arpc1a, Arpc2, 127219665 [ACTR3]).
  Actr2 group activates Actg1 group.
  Myo1a group (Myo1a, Myo1h, Myo1f, Myo1d, Myo1c, Myo1b, Myo1e, Myo1g, Myo5a, Myo5c, Myo5b, Myo6, Myo10, Myh14, Myh10, Myh9, Myh11) binds Actg1 group.
  Rac1 activates Wasf2.
  Wasf2 activates Actr2 group.
  F2 activates Lpar1 group (Lpar1, Lpar2, Lpar4, Lpar5, F2r).
  Lpar1 group activates Gna12/Gna13.
  Gna12/Gna13 activates Arhgef1/Arhgef11/Arhgef12.
  Arhgef1/Arhgef11/Arhgef12 activates Rhoa/127213106 [RHOA]/127235572 [RHOA].
  Rhoa/127213106 [RHOA]/127235572 [RHOA] activates Rock1/Rock2.
  1-Acyl-sn-glycerol 3-phosphate activates Lpar1 group.
  Nherf1 activates Ezr.
  Ezr indirectly activates Rhoa/127213106 [RHOA]/127235572 [RHOA].
  Tubal3 group (Tubal3, Tuba8, 127212994 [TUBA], 127213112 [TUBA], 127226045 [TUBA], 127226047 [TUBA], 127226048 [TUBA], 127226461 [TUBA]) inhibits Arhgef2.
  Arhgef2 activates Rhoa/127213106 [RHOA]/127235572 [RHOA].
  Cdc42 activates Wasl.
  Wasl activates Actr2 group.
  Tubb4a group (Tubb4a, Tubb4b, Tubb1, Tubb, Tubb6, Tubb3, 127229353 [TUBB]) inhibits Arhgef2.
  Il1b activates Il1r1.
  Il1r1 activates the complex of Myd88 + Tirap.
  Ptpn6/Ptpn11 inhibits Traf6.
  Traf6 activates the complex of Tab1/Tab2/Tab3 + Map3k7.
  The complex of Tab1/Tab2/Tab3 + Map3k7 activates the complex of Ikbkb + Chuk + Ikbkg by phosphorylation.
  The complex of Tab1/Tab2/Tab3 + Map3k7 indirectly activates Mapk1/Mapk3/127216731 [ERK], Mapk9/Mapk10/Mapk8 and Mapk13 group (Mapk13, Mapk14, Mapk12, Mapk11, 127225455 [P38]).
  The complex of Ikbkb + Chuk + Ikbkg phosphorylates Nfkbia/Nfkbib.
  Nfkbia/Nfkbib dissociates from the complex of Rela + Nfkb1.
  The complex of Rela + Nfkb1 induces expression of Tnf, Il1b, Il6 and 127232097 [IL8].
  Mapk9/Mapk10/Mapk8 activates Fos/Jun by phosphorylation.
  Fos/Jun induces expression of Tnf, Il1b, Il6 and 127232097 [IL8].
  Mapk1/Mapk3/127216731 [ERK] activates Fos/Jun by phosphorylation.
  Mapk13 group activates Fos/Jun by phosphorylation.
  Nck1 activates Wipf2/Wipf1/Wipf3.
  Wipf2/Wipf1/Wipf3 activates Wasl.
  Lipopolysaccharide activates Tlr4.
  Tlr4 activates the complex of Myd88 + Tirap.
  Tlr5 activates Myd88.
  Myd88 activates Irak1/Irak4.
  Irak1/Irak4 activates Traf6.
  Rps3/127216743 [RP-S3e]/127229223 [RP-S3e] activates Rela.
  Tnf activates Tnfrsf1a.
  Tnfrsf1a activates Tradd and the complex of Fadd + Tradd.
  Tradd activates Traf2.
  Traf2 activates Ripk1.
  Ripk1 activates the complex of Tab1/Tab2/Tab3 + Map3k7.
  The complex of Fadd + Tradd activates Casp8.
  Casp8 activates Casp3 and Casp7.
  Gapdh group (Gapdh, 127216177 [GAPDH], 127220683 [GAPDH], 127221260 [GAPDH], 127223390 [GAPDH], 127226837 [GAPDH], 127227226 [GAPDH], 127229399 [GAPDH], 127230583 [GAPDH], 127232928 [GAPDH], 127235653 [GAPDH]) activates Traf2.
  Tnfsf10 activates 127230045 [TNFRSF10A_B].
  127230045 [TNFRSF10A_B] activates Fadd.
  Fadd activates Casp8.
  Faslg activates Fas.
  Fas activates Fadd.
  Tmbim6 inhibits Bak1 and Bax.
  Bax indirectly activates 127222385 [CYC] group (127222385 [CYC], 127231040 [CYC], 127231460 [CYC], 127235691 [CYC]).
  127222385 [CYC] group activates Casp9.
  Casp9 activates Casp3 and Casp7.
  Bak1 indirectly activates 127222385 [CYC] group.
  Abcf2 indirectly inhibits Casp9.
  Nlrp3 activates the complex of 127228413 [PYCARD] + 127216912 [CASP1].
  127216912 [CASP1] activates Il18 and Il1b.

## Genes
  Gapdh (127212843): glyceraldehyde-3-phosphate dehydrogenase [K00134; EC 1.2.1.12]
  127216177: glyceraldehyde-3-phosphate dehydrogenase-like [K00134; EC 1.2.1.12]
  127220683: glyceraldehyde-3-phosphate dehydrogenase-like [K00134; EC 1.2.1.12]
  127221260: glyceraldehyde-3-phosphate dehydrogenase-like [K00134; EC 1.2.1.12]
  127223390: glyceraldehyde-3-phosphate dehydrogenase [K00134; EC 1.2.1.12]
  127226837: glyceraldehyde-3-phosphate dehydrogenase-like [K00134; EC 1.2.1.12]
  127227226: glyceraldehyde-3-phosphate dehydrogenase [K00134; EC 1.2.1.12]
  127229399: LOW QUALITY PROTEIN: glyceraldehyde-3-phosphate dehydrogenase-like [K00134; EC 1.2.1.12]
  127230583: glyceraldehyde-3-phosphate dehydrogenase [K00134; EC 1.2.1.12]
  127232928: glyceraldehyde-3-phosphate dehydrogenase-like [K00134; EC 1.2.1.12]
  127235653: glyceraldehyde-3-phosphate dehydrogenase-like [K00134; EC 1.2.1.12]
  F2 (127222241): prothrombin [K01313; EC 3.4.21.5]
  127216912: caspase-1 [K01370; EC 3.4.22.36]
  Bax (127213848): apoptosis regulator BAX isoform X1 [K02159]
  Casp3 (127220536): caspase-3 [K02187; EC 3.4.22.56]
  Fadd (127228595): FAS-associated death domain protein [K02373]
  Nfkb1 (127222971): nuclear factor NF-kappa-B p105 subunit isoform X1 [K02580]
  Nfkbib (127238826): NF-kappa-B inhibitor beta [K02581]
  Ripk1 (127229356): receptor-interacting serine/threonine-protein kinase 1 [K02861; EC 2.7.11.1]
  127216743: 40S ribosomal protein S3 [K02985]
  Rps3 (127227949): 40S ribosomal protein S3 [K02985]
  127229223: 40S ribosomal protein S3-like [K02985]
  Tnf (127224347): tumor necrosis factor [K03156]
  Tnfrsf1a (127213032): tumor necrosis factor receptor superfamily member 1A [K03158]
  Tradd (127234649): tumor necrosis factor receptor type 1-associated DEATH domain protein [K03171]
  Traf2 (127222603): TNF receptor-associated factor 2 isoform X1 [K03173; EC 2.3.2.27]
  Traf6 (127222196): TNF receptor-associated factor 6 [K03175; EC 2.3.2.27]
  F2r (127221091): proteinase-activated receptor 1 [K03914]
  Lpar4 (127217673): lysophosphatidic acid receptor 4 [K04275]
  Lpar1 (127224724): lysophosphatidic acid receptor 1 [K04289]
  Lpar2 (127217166): lysophosphatidic acid receptor 2 [K04291]
  Gna12 (127237273): guanine nucleotide-binding protein subunit alpha-12 [K04346]
  127216731: mitogen-activated protein kinase 1 [K04371; EC 2.7.11.24]
  Mapk1 (127226948): mitogen-activated protein kinase 1 [K04371; EC 2.7.11.24]
  Mapk3 (127228340): mitogen-activated protein kinase 3 isoform X1 [K04371; EC 2.7.11.24]
  Fos (127230991): protein c-Fos [K04379]
  Il1r1 (127236676): interleukin-1 receptor type 1 [K04386]
  Faslg (127223236): tumor necrosis factor ligand superfamily member 6 [K04389]
  Fas (127233374): tumor necrosis factor receptor superfamily member 6 isoform X1 [K04390]
  Rac1 (127237270): ras-related C3 botulinum toxin substrate 1 isoform X1 [K04392]
  Cdc42 (127213370): cell division control protein 42 homolog isoform X1 [K04393]
  Casp7 (127233391): caspase-7 [K04397; EC 3.4.22.60]
  Casp8 (127226337): caspase-8 [K04398; EC 3.4.22.61]
  Casp9 (127213328): caspase-9 [K04399; EC 3.4.22.62]
  Tab1 (127225789): TGF-beta-activated kinase 1 and MAP3K7-binding protein 1 [K04403]
  Tab2 (127237647): TGF-beta-activated kinase 1 and MAP3K7-binding protein 2 [K04404]
  Pak1 (127227928): serine/threonine-protein kinase PAK 1 [K04409; EC 2.7.11.1]
  Pak2 (127227067): serine/threonine-protein kinase PAK 2 [K04410; EC 2.7.11.1]
  Map3k7 (127224461): mitogen-activated protein kinase kinase kinase 7 isoform X1 [K04427; EC 2.7.11.25]
  Mapk9 (127219360): mitogen-activated protein kinase 9 isoform X1 [K04440; EC 2.7.11.24]
  Mapk10 (127232178): mitogen-activated protein kinase 10 isoform X1 [K04440; EC 2.7.11.24]
  Mapk8 (127235390): mitogen-activated protein kinase 8 isoform X1 [K04440; EC 2.7.11.24]
  Mapk13 (127224210): mitogen-activated protein kinase 13 [K04441; EC 2.7.11.24]
  Mapk14 (127224217): mitogen-activated protein kinase 14 isoform X1 [K04441; EC 2.7.11.24]
  127225455: mitogen-activated protein kinase 13-like [K04441; EC 2.7.11.24]
  Mapk12 (127225941): mitogen-activated protein kinase 12 isoform X1 [K04441; EC 2.7.11.24]
  Mapk11 (127225942): mitogen-activated protein kinase 11 [K04441; EC 2.7.11.24]
  Jun (127224952): transcription factor Jun [K04448]
  Chuk (127233576): inhibitor of nuclear factor kappa-B kinase subunit alpha isoform X1 [K04467; EC 2.7.11.10]
  127213106: Ras homolog gene family, member A [K04513]
  127235572: Ras homolog gene family, member A [K04513]
  Rhoa (127236589): transforming protein RhoA [K04513]
  Rock1 (127234920): rho-associated protein kinase 1 isoform X1 [K04514; EC 2.7.11.39]
  Il1b (127221462): interleukin-1 beta [K04519]
  Gna13 (127218636): guanine nucleotide-binding protein subunit alpha-13 [K04639]
  Tnfsf10 (127223363): tumor necrosis factor ligand superfamily member 10 [K04721]
  127230045: tumor necrosis factor receptor superfamily member 10B [K04722]
  Myd88 (127235106): myeloid differentiation primary response protein MyD88 [K04729]
  Irak1 (127217354): interleukin-1 receptor-associated kinase 1 isoform X1 [K04730; EC 2.7.11.1]
  Irak4 (127225991): interleukin-1 receptor-associated kinase 4 [K04733; EC 2.7.11.1]
  Nfkbia (127230598): NF-kappa-B inhibitor alpha [K04734]
  Rela (127228707): transcription factor p65 isoform X1 [K04735]
  Tirap (127231493): toll/interleukin-1 receptor domain-containing adapter protein [K05403]
  Il6 (127235558): interleukin-6 [K05405]
  Il18 (127231713): interleukin 18 [K05482]
  Baiap2 (127220075): BAI1-associated protein 2 [K05627]
  127214100: actin beta/gamma 1 [K05692]
  127214101: actin beta/gamma 1 [K05692]
  127217780: actin beta/gamma 1 [K05692]
  Actg1 (127220241): actin, cytoplasmic 2 [K05692]
  127234394: actin beta/gamma 1 [K05692]
  127234395: actin beta/gamma 1 [K05692]
  127234396: actin beta/gamma 1 [K05692]
  Actb (127237213): actin, cytoplasmic 1 isoform X1 [K05692]
  127237366: actin beta/gamma 1 [K05692]
  Ptpn6 (127213039): tyrosine-protein phosphatase non-receptor type 6 isoform X1 [K05697; EC 3.1.3.48]
  Tjp1 (127238010): tight junction protein ZO-1 isoform X1 [K05701]
  Fyn (127215149): tyrosine-protein kinase Fyn isoform X1 [K05703; EC 2.7.10.2]
  Src (127224653): proto-oncogene tyrosine-protein kinase Src isoform X1 [K05704; EC 2.7.10.2]
  Itgb1 (127234596): integrin beta-1 [K05719]
  Pak3 (127217131): serine/threonine-protein kinase PAK 3 [K05733; EC 2.7.11.1]
  Wasf2 (127225483): actin-binding protein WASF2 [K05748]
  Cyfip1 (127213836): cytoplasmic FMR1 interacting protein [K05749]
  Cyfip2 (127219384): cytoplasmic FMR1 interacting protein [K05749]
  Nckap1 (127222360): NCK-associated protein 1 [K05750]
  Nckap1l (127226175): NCK-associated protein 1 [K05750]
  Brk1 (127236113): chromosome 3 open reading frame 10 [K05752]
  Wasf1 (127215164): actin-binding protein WASF1 [K05753]
  Arpc5l (127222872): LOW QUALITY PROTEIN: actin-related protein 2/3 complex subunit 5-like protein [K05754]
  Arpc5 (127223418): actin-related protein 2/3 complex subunit 5 [K05754]
  Arpc4 (127236228): actin-related protein 2/3 complex subunit 4 isoform X1 [K05755]
  Arpc3 (127216070): actin-related protein 2/3 complex subunit 3 [K05756]
  Arpc1b (127237285): actin-related protein 2/3 complex subunit 1B [K05757]
  Arpc1a (127237286): actin-related protein 2/3 complex subunit 1A [K05757]
  Arpc2 (127226427): actin-related protein 2/3 complex subunit 2 [K05758]
  Wasf3 (127237120): actin-binding protein WASF3 isoform X1 [K06083]
  Cldn12 (127214184): claudin-12 [K06087]
  Cldn2 (127217921): claudin-2 [K06087]
  127218264: claudin [K06087]
  127218386: claudin [K06087]
  127218490: claudin [K06087]
  127218503: claudin [K06087]
  Cldn7 (127219030): claudin-7 [K06087]
  Cldn9 (127219808): claudin-9 [K06087]
  Cldn6 (127219809): claudin-6 [K06087]
  Cldn23 (127220427): claudin-23 [K06087]
  127220545: claudin [K06087]
  127220547: claudin [K06087]
  Cldn11 (127223353): claudin-11 [K06087]
  Cldn19 (127225273): claudin-19 [K06087]
  Cldn16 (127226838): claudin-16 [K06087]
  Cldn5 (127226889): claudin-5 [K06087]
  Cldn1 (127227020): claudin-1 [K06087]
  Cldn14 (127227379): claudin-14 [K06087]
  Cldn8 (127227468): claudin-8 [K06087]
  Cldn17 (127227469): claudin-17 [K06087]
  Cldn10 (127230105): claudin-10 isoform X1 [K06087]
  Cldn25 (127231735): putative claudin-25 [K06087]
  127236921: claudin [K06087]
  Cldn4 (127236985): claudin-4 [K06087]
  Cldn3 (127236988): claudin-3 [K06087]
  Cldn15 (127237005): claudin-15 [K06087]
  Cldn20 (127237632): claudin-20 [K06087]
  Cldn18 (127237938): claudin-18 [K06087]
  Ocln (127220962): occludin [K06088]
  Hcls1 (127227142): hematopoietic lineage cell-specific protein [K06106]
  Cttn (127228590): src substrate cortactin isoform X1 [K06106]
  Abcf2 (127235794): ATP-binding cassette, subfamily F, member 2 [K06185]
  Fcgr2a (127223560): low affinity immunoglobulin gamma Fc region receptor II-a [K06472]
  Abl1 (127222749): tyrosine-protein kinase ABL1 [K06619; EC 2.7.10.2]
  Ikbkb (127220313): inhibitor of nuclear factor kappa-B kinase subunit beta isoform X1 [K07209; EC 2.7.11.10]
  Ikbkg (127217362): NF-kappa-B essential modulator isoform X1 [K07210]
  Ptpn11 (127216041): tyrosine-protein phosphatase non-receptor type 11 isoform X1 [K07293; EC 3.1.3.48]
  Nck1 (127237918): NCK adaptor protein 1 [K07365]
  127212994: tubulin alpha [K07374]
  127213112: tubulin alpha [K07374]
  127226045: tubulin alpha [K07374]
  127226047: tubulin alpha [K07374]
  127226048: tubulin alpha [K07374]
  127226461: tubulin alpha [K07374]
  Tubal3 (127229737): tubulin alpha chain-like 3 [K07374]
  Tuba8 (127236145): tubulin alpha-8 chain [K07374]
  Tubb4a (127216800): tubulin beta-4A chain [K07375]
  Tubb4b (127222574): tubulin beta-4B chain [K07375]
  Tubb1 (127222820): tubulin beta-1 chain [K07375]
  Tubb (127224367): tubulin beta chain [K07375]
  127229353: tubulin beta-2B chain isoform X1 [K07375]
  Tubb6 (127234080): tubulin beta-6 chain isoform X1 [K07375]
  Tubb3 (127234743): tubulin beta-3 chain [K07375]
  Arhgef12 (127231577): Rho guanine nucleotide exchange factor 12 [K07532]
  Rab1a (127233842): Ras-related protein Rab-1A [K07874]
  127224900: ADP-ribosylation factor 1 [K07937]
  Arf6 (127230644): ADP-ribosylation factor 6 [K07941]
  Ezr (127237738): ezrin [K08007]
  Lpar5 (127213008): lysophosphatidic acid receptor 5 [K08390]
  127222385: cytochrome c, testis-specific [K08738]
  127231040: cytochrome c, somatic-like [K08738]
  127231460: cytochrome c, somatic-like [K08738]
  127235691: cytochrome c, somatic [K08738]
  127232097: C-X-C motif chemokine 15 [K10030]
  Tlr4 (127224882): toll-like receptor 4 [K10160]
  Tlr5 (127223724): toll-like receptor 5 [K10168]
  Myh14 (127213908): myosin-14 isoform X1 [K10352]
  Myh10 (127219092): myosin-10 isoform X1 [K10352]
  Myh9 (127225735): myosin-9 [K10352]
  Myh11 (127238219): myosin-11 isoform X1 [K10352]
  Myo1a (127215654): unconventional myosin-Ia [K10356]
  Myo1h (127215896): unconventional myosin-Ih [K10356]
  Myo1f (127217796): unconventional myosin-If [K10356]
  Myo1d (127218794): unconventional myosin-Id [K10356]
  Myo1c (127218910): unconventional myosin-Ic isoform X1 [K10356]
  Myo1b (127226210): unconventional myosin-Ib isoform X1 [K10356]
  Myo1e (127231943): unconventional myosin-Ie isoform X1 [K10356]
  Myo1g (127233907): unconventional myosin-Ig [K10356]
  Myo5a (127231979): unconventional myosin-Va [K10357]
  Myo5c (127231980): unconventional myosin-Vc [K10357]
  Myo5b (127234361): LOW QUALITY PROTEIN: unconventional myosin-Vb [K10357]
  Myo6 (127212887): unconventional myosin-VI isoform X1 [K10358]
  Nucleolin (127226647): nucleolin [K11294]
  127238709: nucleolin [K11294]
  Arhgef1 (127238946): Rho guanine nucleotide exchange factor 1 [K12330]
  Arhgef11 (127232763): Rho guanine nucleotide exchange factor 11 [K12331]
  Myo10 (127220673): unconventional myosin-X [K12559]
  Arhgef2 (127233013): rho guanine nucleotide exchange factor 2 isoform X1 [K12791]
  Tab3 (127218171): TGF-beta-activated kinase 1 and MAP3K7-binding protein 3 isoform X1 [K12793]
  127228413: apoptosis-associated speck-like protein containing a CARD [K12799]
  Nlrp3 (127219205): NACHT, LRR and PYD domains-containing protein 3 [K12800]
  127220960: baculoviral IAP repeat-containing protein 1b [K12807]
  Nherf1 (127218993): Na(+)/H(+) exchange regulatory cofactor NHE-RF1 [K13365]
  Sec24c (127214136): protein transport protein SEC24 [K14007]
  Sec24a (127219313): protein transport protein SEC24 [K14007]
  Sec24b (127223034): protein transport protein SEC24 [K14007]
  Sec24d (127223067): protein transport protein SEC24 [K14007]
  Bak1 (127224244): bcl-2 homologous antagonist/killer isoform X1 [K14021]
  Actr2 (127233840): actin-related protein 2 isoform X1 [K17260]
  Rock2 (127219989): rho-associated protein kinase 2 [K17388; EC 2.7.11.39]
  Cyth2 (127213684): cytohesin [K18441]
  Cyth1 (127219757): cytohesin [K18441]
  Cyth4 (127225757): cytohesin [K18441]
  Cyth3 (127237241): cytohesin [K18441]
  127219665: actin-related protein 3 [K18584]
  Actr3b (127235613): actin-related protein 3B isoform X1 [K18584]
  Actr3 (127236475): actin-related protein 3 [K18584]
  Wipf2 (127215583): WAS/WASL-interacting protein [K19475]
  Wipf1 (127222408): WAS/WASL-interacting protein [K19475]
  Wipf3 (127235702): WAS/WASL-interacting protein [K19475]
  Baiap2l1 (127237112): BAI1-associated protein 2-like protein 1 [K20127]
  Tmed10 (127230989): p24 family protein delta-1 [K20352]
  Tmbim6 (127226061): Bax inhibitor 1 [K21889]
  Wasl (127215364): neural Wiskott-Aldrich syndrome protein [K23612]
  Abi1 (127237437): abl interactor 1 [K23649]
